Isoprenoid biosynthesis in Amphritea atlantica JCM 14776

Genome GCF_024347255.1 (Gammaproteobacteria); 8 of 18 orthologous groups present.

- GlpA, Glycerol-3-phosphate dehydrogenase (COG0578; EC 1.1.5.3): OCU43_RS13425 (WP_091356080.1, 395 aa), OCU43_RS21355 (WP_091360331.1, 394 aa)
  a quinone + sn-glycerol 3-phosphate = dihydroxyacetone phosphate + a quinol
- GpsA, Glycerol-3-phosphate dehydrogenase (COG0240; EC 1.1.1.94): OCU43_RS12285 (WP_091355537.1, 342 aa)
  (1) sn-glycerol 3-phosphate + NAD(+) = dihydroxyacetone phosphate + NADH + H(+). (2) sn-glycerol 3-phosphate + NADP(+) = dihydroxyacetone phosphate + NADPH + H(+)
- PksG, 3-hydroxy-3-methylglutaryl CoA synthase (COG3425; EC 2.3.3.10): OCU43_RS17780 (WP_091357446.1, 388 aa)
  acetoacetyl-CoA + acetyl-CoA + H2O = (3S)-3-hydroxy-3-methylglutaryl-CoA + CoA + H(+)
- HMG1, Hydroxymethylglutaryl-CoA reductase (COG1257; EC 1.1.1.34): OCU43_RS17790 (WP_091357452.1, 345 aa)
  (R)-mevalonate + 2 NADP(+) + CoA = (3S)-3-hydroxy-3-methylglutaryl-CoA + 2 NADPH + 2 H(+)
- ERG12, Mevalonate kinase (COG1577; EC 2.7.1.36): OCU43_RS17770 (WP_245756553.1, 313 aa), OCU43_RS17775 (WP_091357444.1, 333 aa)
  (R)-mevalonate + ATP = (R)-5-phosphomevalonate + ADP + H(+)
- MVD1, Mevalonate pyrophosphate decarboxylase (COG3407; EC 4.1.1.33): OCU43_RS17765 (WP_091357900.1, 333 aa)
  (R)-5-diphosphomevalonate + ATP = isopentenyl diphosphate + ADP + CO2 + phosphate
- LldD, Isopentenyl-diphosphate delta-isomerase (COG1304; EC 5.3.3.2): OCU43_RS16560 (WP_175483546.1, 377 aa), OCU43_RS17745 (WP_091357436.1, 372 aa), OCU43_RS17785 (WP_091357449.1, 343 aa)
  isopentenyl diphosphate = dimethylallyl diphosphate
- IspA, Geranylgeranyl pyrophosphate synthase (COG0142; EC 2.5.1.10): OCU43_RS01715 (WP_091354986.1, 293 aa), OCU43_RS20555 (WP_091361783.1, 322 aa)
  isopentenyl diphosphate + (2E)-geranyl diphosphate = (2E,6E)-farnesyl diphosphate + diphosphate
Not found in this genome: DAK1 (COG2376), GldA (COG0371), ERG8 (COG3890), Idi (COG1443), Dxr (COG0743), IspD (COG1211), IspE (COG1947), IspF (COG0245), IspG (COG0821), IspH (COG0761)
